A KEGG organism pathway
Organism: Gymnodinialimonas ceratoperidinii (Prokaryotes > Bacteria > Alphaproteobacteria > Gymnodinialimonas)
The steps and any description are KEGG's general ones. This genome's genes are matched to them by orthology.

Reactions
  L-Asparagine => L-Aspartate. L-Asparagine + H2O <=> L-Aspartate + Ammonia (R00485, EC 3.5.1.1). Catalysed by L-asparaginase: KYE46_09300.
  3-Cyano-L-alanine => gamma-Glutamyl-beta-cyanoalanine. 3-Cyano-L-alanine + L-Glutamate <=> gamma-Glutamyl-beta-cyanoalanine + H2O (R03970, EC 2.3.2.2). Catalysed by gamma-glutamyltranspeptidase / glutathione hydrolase: KYE46_02640.
  3-Aminopropiononitrile => gamma-Glutamyl-beta-aminopropiononitrile. 3-Aminopropiononitrile + L-Glutamate <=> gamma-Glutamyl-beta-aminopropiononitrile + H2O (R03971, EC 2.3.2.2). Catalysed by gamma-glutamyltranspeptidase / glutathione hydrolase: KYE46_02640.
  Dhurrin => (S)-4-Hydroxymandelonitrile. Dhurrin + H2O <=> (S)-4-Hydroxymandelonitrile + beta-D-Glucose (R10035, EC 3.2.1.21). Catalysed by beta-glucosidase: KYE46_11935.
  Glycine <=> L-Serine. 5,10-Methylenetetrahydrofolate + Glycine + H2O <=> Tetrahydrofolate + L-Serine (R00945, EC 2.1.2.1). Catalysed by glycine hydroxymethyltransferase: KYE46_07450, KYE46_09515.
  Prunasin => Mandelonitrile. Prunasin + H2O <=> Mandelonitrile + D-Glucose (R02558, EC 3.2.1.21). Catalysed by beta-glucosidase: KYE46_11935.
  Amygdalin => Prunasin. Prunasin + D-Glucose <=> Amygdalin + H2O (R02985, EC 3.2.1.21). Catalysed by beta-glucosidase: KYE46_11935.
  Lotaustralin => (2R)-2-Hydroxy-2-methylbutanenitrile. Lotaustralin + H2O <=> (2R)-2-Hydroxy-2-methylbutanenitrile + beta-D-Glucose (R10039, EC 3.2.1.21). Catalysed by beta-glucosidase: KYE46_11935.
  Linamarin => Acetone cyanohydrin. Linamarin + H2O <=> Acetone cyanohydrin + beta-D-Glucose (R10040, EC 3.2.1.21). Catalysed by beta-glucosidase: KYE46_11935.

This pathway is Cyanoamino acid metabolism - Gymnodinialimonas ceratoperidinii.
KEGG pathway gce00460
Class: Metabolism > Metabolism of other amino acids
